Organism: Marchantia polymorpha
Source: MapMan bin assignment (PLAZA 5.0)

Alpha-beta-Tubulin heterodimer (12):
Mapoly0004s0273 Mapoly0120s0003 Mapoly0191s0002 Mapoly0028s0089 Mapoly0037s0019 Mapoly0066s0086 Mapoly0083s0058 Mapoly0016s0205 Mapoly0001s0408 Mapoly0109s0019 Mapoly0158s0010 Mapoly0061s0068

Microtubule Tubulin heterodimer formation (16):
Mapoly0001s0406, Mapoly0009s0235, Mapoly0015s0183, Mapoly0016s0130, Mapoly0032s0042, Mapoly0032s0110, Mapoly0036s0123, Mapoly0042s0051, Mapoly0045s0122, Mapoly0046s0055, Mapoly0077s0014, Mapoly0098s0023, Mapoly0099s0003, Mapoly0109s0047, Mapoly0118s0019, Mapoly0239s0006

Kinesin microtubule-based motor protein activities (25):
Mapoly0001s0076, Mapoly0005s0208, Mapoly0012s0174, Mapoly0016s0024, Mapoly0019s0177, Mapoly0022s0156, Mapoly0025s0108, Mapoly0026s0062, Mapoly0029s0045, Mapoly0030s0095, Mapoly0034s0119, Mapoly0037s0093, Mapoly0040s0110, Mapoly0051s0002, Mapoly0051s0102, Mapoly0052s0122, Mapoly0060s0012, Mapoly0061s0132, Mapoly0065s0070, Mapoly0065s0078, Mapoly0087s0035, Mapoly0093s0013, Mapoly0098s0032, Mapoly0114s0009, Mapoly0119s0045

Dynein microtubule-based motor protein complex (12):
Mapoly0004s0117 Mapoly0015s0073 Mapoly0022s0169 Mapoly0032s0050 Mapoly0035s0021 Mapoly0043s0089 Mapoly0055s0096 Mapoly0064s0039 Mapoly0070s0015 Mapoly0083s0015 Mapoly0084s0084 Mapoly0108s0011

Microtubule dynamics (7):
Mapoly0001s0427, Mapoly0007s0134, Mapoly0011s0101, Mapoly0057s0061, Mapoly0073s0021, Mapoly0073s0066, Mapoly0121s0024

MapMan bin: Cytoskeleton organisation > microtubular network
Identifier: 20.1
Parent bin: Cytoskeleton organisation
Child terms with annotated genes: Cytoskeleton organisation > microtubular network > alpha-beta-Tubulin heterodimer (12); Cytoskeleton organisation > microtubular network > microtubule Tubulin heterodimer formation (16); Cytoskeleton organisation > microtubular network > Kinesin microtubule-based motor protein activities (25); Cytoskeleton organisation > microtubular network > Dynein microtubule-based motor protein complex (12); Cytoskeleton organisation > microtubular network > microtubule dynamics (7)
